MapMan bin: Protein translocation > endoplasmic reticulum > co-translational insertion system > SRP (signal recognition particle) complex
Species: Miscanthus sinensis
Database: MapMan bin assignment (PLAZA 5.0)
Identifier: 23.3.1.1
Parent bin: Protein translocation > endoplasmic reticulum > co-translational insertion system
Child terms with annotated genes: Protein translocation > endoplasmic reticulum > co-translational insertion system > SRP (signal recognition particle) complex > component SRP19 (4); Protein translocation > endoplasmic reticulum > co-translational insertion system > SRP (signal recognition particle) complex > component SRP72 (2); Protein translocation > endoplasmic reticulum > co-translational insertion system > SRP (signal recognition particle) complex > component SRP9 (2); Protein translocation > endoplasmic reticulum > co-translational insertion system > SRP (signal recognition particle) complex > component SRP14 (1); Protein translocation > endoplasmic reticulum > co-translational insertion system > SRP (signal recognition particle) complex > component SRP54 (9); Protein translocation > endoplasmic reticulum > co-translational insertion system > SRP (signal recognition particle) complex > component SRP68 (2)

Protein translocation > endoplasmic reticulum > co-translational insertion system > SRP (signal recognition particle) complex > component SRP19 (4):
- Misin07G326100
- Misin11G102600
- Misin12G099100
- Misin13G093400

Protein translocation > endoplasmic reticulum > co-translational insertion system > SRP (signal recognition particle) complex > component SRP72 (2):
Misin05G361600, Misin06G352500

Protein translocation > endoplasmic reticulum > co-translational insertion system > SRP (signal recognition particle) complex > component SRP9 (2):
Misin19G110600, Misin18G119100

Protein translocation > endoplasmic reticulum > co-translational insertion system > SRP (signal recognition particle) complex > component SRP14 (1):
- Misin11G222000

Protein translocation > endoplasmic reticulum > co-translational insertion system > SRP (signal recognition particle) complex > component SRP54 (9):
Misin06G414100, Misin02G137400, Misin12G112400, Misin05G287500, Misin16G195600, Misin05G181500, Misin05G287700, Misin05G390900, Misin17G199000

Protein translocation > endoplasmic reticulum > co-translational insertion system > SRP (signal recognition particle) complex > component SRP68 (2):
- Misin04G349400
- Misin04G351600
